Spliceosome - Sarcophilus harrisii (Tasmanian devil)
KEGG pathway shr03040
Organism: Sarcophilus harrisii (Tasmanian devil) (Eukaryotes > Animals > Mammals > other Metatheria)
The steps and any description are KEGG's general ones. This genome's genes are matched to them by orthology.
Class: Genetic Information Processing > Transcription

After transcription, eukaryotic mRNA precursors contain protein-coding exons and noncoding introns. In the following splicing, introns are excised and exons are joined by a macromolecular complex, the spliceosome. The standard spliceosome is made up of five small nuclear ribonucleoproteins (snRNPs), U1, U2, U4, U5, and U6 snRNPs, and several spliceosome-associated proteins (SAPs). Spliceosomes are not a simple stable complex, but a dynamic family of particles that assemble on the mRNA precursor and help fold it into a conformation that allows transesterification to proceed. Various spliceosome forms (e.g. A-, B- and C-complexes) have been identified.

## Genes
111718877: U1 spliceosomal RNA [K14276]
111719595: U1 spliceosomal RNA [K14276]
111719713: U1 spliceosomal RNA [K14276]
111719715: U1 spliceosomal RNA [K14276]
111719854: U1 spliceosomal RNA [K14276]
111720320: U1 spliceosomal RNA [K14276]
111721322: U1 spliceosomal RNA [K14276]
111721384: U1 spliceosomal RNA [K14276]
116422054: U1 spliceosomal RNA [K14276]
116423116: U1 spliceosomal RNA [K14276]
111719718: U2 spliceosomal RNA [K14277]
111719720: U2 spliceosomal RNA [K14277]
111719721: U2 spliceosomal RNA [K14277]
111720149: U2 spliceosomal RNA [K14277]
111719272: U4 spliceosomal RNA [K14278]
111719273: U4 spliceosomal RNA [K14278]
111721233: U4 spliceosomal RNA [K14278]
111720325: U5 spliceosomal RNA [K14279]
111720326: U5 spliceosomal RNA [K14279]
111720327: U5 spliceosomal RNA [K14279]
111720328: U5 spliceosomal RNA [K14279]
111720329: U5 spliceosomal RNA [K14279]
111720330: U5 spliceosomal RNA [K14279]
111720331: U5 spliceosomal RNA [K14279]
111718617: U6 spliceosomal RNA [K14280]
111718662: U6 spliceosomal RNA [K14280]
111718667: U6 spliceosomal RNA [K14280]
111718902: U6 spliceosomal RNA [K14280]
111718984: U6 spliceosomal RNA [K14280]
111719069: U6 spliceosomal RNA [K14280]
111719237: U6 spliceosomal RNA [K14280]
111719239: U6 spliceosomal RNA [K14280]
111719240: U6 spliceosomal RNA [K14280]
111719241: U6 spliceosomal RNA [K14280]
111719242: U6 spliceosomal RNA [K14280]
111719569: U6 spliceosomal RNA [K14280]
111719735: U6 spliceosomal RNA [K14280]
111720823: U6 spliceosomal RNA [K14280]
111721041: U6 spliceosomal RNA [K14280]
111721061: U6 spliceosomal RNA [K14280]
111721339: U6 spliceosomal RNA [K14280]
111721513: U6 spliceosomal RNA [K14280]
111721699: U6 spliceosomal RNA [K14280]
116420401: U6 spliceosomal RNA [K14280]
DDX46 (100925475): probable ATP-dependent RNA helicase DDX46 isoform X2 [K12811; EC 5.6.2.7]
DDX39B (100921090): spliceosome RNA helicase DDX39B isoform X3 [K12812; EC 5.6.2.7]
DHX16 (100917182): pre-mRNA-splicing factor ATP-dependent RNA helicase DHX16 isoform X4 [K12813; EC 5.6.2.6]
DHX38 (100927131): pre-mRNA-splicing factor ATP-dependent RNA helicase PRP16 isoform X1 [K12815; EC 5.6.2.6]
CDC40 (100920217): pre-mRNA-processing factor 17 isoform X1 [K12816]
PRPF18 (100932973): pre-mRNA-splicing factor 18 isoform X2 [K12817]
DHX8 (100930008): ATP-dependent RNA helicase DHX8 [K12818; EC 5.6.2.6]
SLU7 (100933779): pre-mRNA-splicing factor SLU7 [K12819]
DHX15 (100931168): pre-mRNA-splicing factor ATP-dependent RNA helicase DHX15 [K12820; EC 5.6.2.6]
SNRPB (100925653): small nuclear ribonucleoprotein-associated proteins B and B' isoform X1 [K11086]
SNRPD1 (100913743): small nuclear ribonucleoprotein Sm D1 [K11087]
100930002: small nuclear ribonucleoprotein Sm D2 [K11096]
SNRPD2 (116423034): LOW QUALITY PROTEIN: small nuclear ribonucleoprotein Sm D2 [K11096]
SNRPD3 (100924991): small nuclear ribonucleoprotein Sm D3 [K11088]
SNRPE (100930096): small nuclear ribonucleoprotein E [K11097]
SNRPF (116419220): small nuclear ribonucleoprotein F [K11098]
SNRPG (100928509): small nuclear ribonucleoprotein G [K11099]
SNRNP70 (100919511): U1 small nuclear ribonucleoprotein 70 kDa isoform X1 [K11093]
SNRPA (100916116): U1 small nuclear ribonucleoprotein A [K11091]
SNRPC (100921353): U1 small nuclear ribonucleoprotein C isoform X1 [K11095]
105751110: U1 small nuclear ribonucleoprotein C [K11095]
PRPF40B (100925536): pre-mRNA-processing factor 40 homolog B isoform X1 [K12821]
PRPF40A (100925595): pre-mRNA-processing factor 40 homolog A isoform X2 [K12821]
RBM25 (100914864): RNA-binding protein 25 [K12822]
TCERG1 (100914870): transcription elongation regulator 1 isoform X1 [K12824]
FUS (100915308): RNA-binding protein FUS isoform X1 [K13098]
SNRPA1 (100921200): U2 small nuclear ribonucleoprotein A' [K11092]
SNRPB2 (100926352): U2 small nuclear ribonucleoprotein B'' [K11094]
SF3A1 (100934157): splicing factor 3A subunit 1 [K12825]
SF3A2 (100918863): splicing factor 3A subunit 2 [K12826]
SF3A3 (100931133): splicing factor 3A subunit 3 isoform X1 [K12827]
SF3B1 (100916978): splicing factor 3B subunit 1 isoform X1 [K12828]
SF3B2 (100930732): splicing factor 3B subunit 2 [K12829]
SF3B3 (100935015): splicing factor 3B subunit 3 [K12830]
SF3B4 (100925274): splicing factor 3B subunit 4 [K12831]
SF3B5 (100925529): splicing factor 3B subunit 5 [K12832]
105750489: splicing factor 3B subunit 5 [K12832]
SF3B6 (100913213): splicing factor 3B subunit 6 [K12833]
PHF5A (100922752): PHD finger-like domain-containing protein 5A [K12834]
DDX42 (100922471): ATP-dependent RNA helicase DDX42 [K12835; EC 5.6.2.7]
U2AF1 (100933719): splicing factor U2AF 35 kDa subunit isoform X1 [K12836]
U2AF2 (100918207): splicing factor U2AF 65 kDa subunit isoform X1 [K12837]
116420380: splicing factor U2AF 65 kDa subunit-like [K12837]
PUF60 (100918861): poly(U)-binding-splicing factor PUF60 isoform X1 [K12838]
SMNDC1 (100931083): survival of motor neuron-related-splicing factor 30 isoform X1 [K12839]
RBM17 (100919529): splicing factor 45 isoform X1 [K12840]
CHERP (100914269): calcium homeostasis endoplasmic reticulum protein isoform X1 [K12841]
U2SURP (100933310): U2 snRNP-associated SURP motif-containing protein isoform X1 [K12842]
RP9 (100917318): retinitis pigmentosa 9 protein [K19604]
LSM2 (100929839): U6 snRNA-associated Sm-like protein LSm2 [K12621]
LSM3 (100918710): U6 snRNA-associated Sm-like protein LSm3 [K12622]
100924692: LOW QUALITY PROTEIN: U6 snRNA-associated Sm-like protein LSm3 [K12622]
LSM4 (100928431): U6 snRNA-associated Sm-like protein LSm4 isoform X1 [K12623]
LSM5 (100917493): U6 snRNA-associated Sm-like protein LSm5 [K12624]
LSM6 (100918491): U6 snRNA-associated Sm-like protein LSm6 [K12625]
LSM7 (100923315): U6 snRNA-associated Sm-like protein LSm7 [K12626]
LSM8 (100917785): LSM8 homolog, U6 small nuclear RNA associated [K12627]
PRPF3 (100916135): U4/U6 small nuclear ribonucleoprotein Prp3 isoform X1 [K12843]
PRPF4 (100927218): U4/U6 small nuclear ribonucleoprotein Prp4 [K12662]
PPIH (100932871): peptidyl-prolyl cis-trans isomerase H isoform X1 [K09567; EC 5.2.1.8]
PRPF31 (100928811): LOW QUALITY PROTEIN: U4/U6 small nuclear ribonucleoprotein Prp31 [K12844]
SNU13 (100924060): NHP2-like protein 1 [K12845]
SNRNP27 (100929789): U4/U6.U5 small nuclear ribonucleoprotein 27 kDa protein isoform X1 [K12846]
USP39 (100919823): U4/U6.U5 tri-snRNP-associated protein 2 isoform X1 [K12847]
SART1 (100931261): U4/U6.U5 tri-snRNP-associated protein 1 [K11984]
ZMAT2 (100930307): zinc finger matrin-type protein 2 [K12848]
PRPF38A (100924137): pre-mRNA-splicing factor 38A [K12849]
PRPF38B (100922999): pre-mRNA-splicing factor 38B [K12850]
EFTUD2 (100933322): 116 kDa U5 small nuclear ribonucleoprotein component [K12852]
SNRNP200 (100928859): U5 small nuclear ribonucleoprotein 200 kDa helicase [K12854; EC 5.6.2.6]
PRPF6 (100924871): pre-mRNA-processing factor 6 [K12855]
PRPF8 (100928308): pre-mRNA-processing-splicing factor 8 [K12856]
SNRNP40 (100918723): U5 small nuclear ribonucleoprotein 40 kDa protein [K12857]
DDX23 (100925003): probable ATP-dependent RNA helicase DDX23 [K12858; EC 5.6.2.7]
TXNL4A (111718991): thioredoxin-like protein 4A isoform X1 [K12859]
PRPF19 (100926168): pre-mRNA-processing factor 19 [K10599; EC 2.3.2.27]
CDC5L (100929668): cell division cycle 5-like protein [K12860]
BCAS2 (100925711): pre-mRNA-splicing factor SPF27 isoform X1 [K12861]
PLRG1 (100930464): pleiotropic regulator 1 [K12862]
CWC15 (100918624): spliceosome-associated protein CWC15 homolog [K12863]
CTNNBL1 (100930045): beta-catenin-like protein 1 isoform X1 [K12864]
100923174: heat shock 70 kDa protein 1-like [K03283]
HSPA8 (100932179): heat shock cognate 71 kDa protein [K03283]
116419051: heat shock 70 kDa protein 6 [K03283]
116423214: heat shock 70 kDa protein 1 [K03283]
PQBP1 (100917631): polyglutamine-binding protein 1 [K12865]
100925250: polyglutamine-binding protein 1 [K12865]
WBP11 (100926848): WW domain-binding protein 11 [K12866]
SNW1 (100920420): SNW domain-containing protein 1 [K06063]
100932860: SNW domain-containing protein 1 [K06063]
XAB2 (100930593): pre-mRNA-splicing factor SYF1 [K12867]
100919277: pre-mRNA-splicing factor SYF2 [K12868]
SYF2 (100933991): pre-mRNA-splicing factor SYF2 [K12868]
CRNKL1 (100920519): LOW QUALITY PROTEIN: crooked neck-like protein 1 [K12869]
100921041: crooked neck-like protein 1 [K12869]
100923574: LOW QUALITY PROTEIN: crooked neck-like protein 1 [K12869]
ISY1 (100929805): pre-mRNA-splicing factor ISY1 homolog [K12870]
PPIL1 (100926924): peptidyl-prolyl cis-trans isomerase-like 1 isoform X2 [K12733; EC 5.2.1.8]
PPIE (100933046): peptidyl-prolyl cis-trans isomerase E isoform X1 [K09564; EC 5.2.1.8]
CCDC12 (100915490): coiled-coil domain-containing protein 12 [K12871]
RBM22 (100913563): pre-mRNA-splicing factor RBM22 [K12872]
BUD31 (100925071): protein BUD31 homolog [K12873]
AQR (100921022): RNA helicase aquarius isoform X1 [K12874]
ACIN1 (100933439): LOW QUALITY PROTEIN: apoptotic chromatin condensation inducer in the nucleus [K12875]
100914020: eukaryotic initiation factor 4A-III [K13025; EC 5.6.2.7]
EIF4A3 (100932538): eukaryotic initiation factor 4A-III [K13025; EC 5.6.2.7]
RBM8A (100916037): RNA-binding protein 8A [K12876]
MAGOH (100920727): LOW QUALITY PROTEIN: protein mago nashi homolog [K12877]
THOC1 (100914787): THO complex subunit 1 isoform X2 [K12878]
THOC2 (100927976): THO complex subunit 2 isoform X1 [K12879]
THOC3 (100932230): THO complex subunit 3 [K12880]
100924980: THO complex subunit 4-like [K12881]
ALYREF (100925707): THO complex subunit 4 [K12881]
NCBP1 (100934151): nuclear cap-binding protein subunit 1 [K12882]
100921959: nuclear cap-binding protein subunit 2 [K12883]
NCBP2 (100923162): nuclear cap-binding protein subunit 2 [K12883]
HNRNPA3 (100918877): heterogeneous nuclear ribonucleoprotein A3 isoform X1 [K12741]
HNRNPA1 (100919352): heterogeneous nuclear ribonucleoprotein A1 isoform X1 [K12741]
HNRNPC (100916852): heterogeneous nuclear ribonucleoproteins C1/C2 isoform X1 [K12884]
105751102: heterogeneous nuclear ribonucleoproteins C1/C2-like [K12884]
116420218: uncharacterized protein LOC116420218 [K12884]
RBMX (100918504): RNA-binding motif protein, X chromosome isoform X1 [K12885]
100934901: RNA-binding motif protein, X chromosome-like [K12885]
HNRNPK (100924987): heterogeneous nuclear ribonucleoprotein K isoform X1 [K12886]
HNRNPM (100918005): heterogeneous nuclear ribonucleoprotein M isoform X4 [K12887]
HNRNPU (100931322): heterogeneous nuclear ribonucleoprotein U [K12888]
SRSF1 (100919859): serine/arginine-rich splicing factor 1 [K12890]
SRSF2 (100921432): serine/arginine-rich splicing factor 2 isoform X1 [K12891]
SRSF3 (100926405): serine/arginine-rich splicing factor 3 [K12892]
SRSF4 (100916980): serine/arginine-rich splicing factor 4 isoform X1 [K12893]
SRSF6 (100925223): serine/arginine-rich splicing factor 6 [K12893]
SRSF5 (100926958): serine/arginine-rich splicing factor 5 isoform X1 [K12893]
100930529: serine/arginine-rich splicing factor 7 [K12896]
SRSF7 (100934570): serine/arginine-rich splicing factor 7 isoform X1 [K12896]
SRSF9 (100920005): serine/arginine-rich splicing factor 9 isoform X1 [K21123]
TRA2B (100920831): transformer-2 protein homolog beta isoform X1 [K12897]
TRA2A (100928912): transformer-2 protein homolog alpha isoform X3 [K12897]
SRSF10 (100934957): serine/arginine-rich splicing factor 10 isoform X1 [K12900]
